# HL.SW.v1.0.G031294 targets (part 5 of 5)

Organism: Humulus lupulus
Source: PlantRegMap
Method: promoter scan with the factor's binding motif, no further support

Genes with the motif in their promoter, continued:
HL.SW.v1.0.G029860, HL.SW.v1.0.G022172, HL.SW.v1.0.G006657, HL.SW.v1.0.G029925, HL.SW.v1.0.G033241, HL.SW.v1.0.G014745, HL.SW.v1.0.G045999, HL.SW.v1.0.G038613, HL.SW.v1.0.G037578, HL.SW.v1.0.G003454, HL.SW.v1.0.G005044, HL.SW.v1.0.G014229, HL.SW.v1.0.G022103, HL.SW.v1.0.G010022, HL.SW.v1.0.G005655, HL.SW.v1.0.G018670, HL.SW.v1.0.G034858, HL.SW.v1.0.G036981, HL.SW.v1.0.G039648, HL.SW.v1.0.G024766, HL.SW.v1.0.G043285, HL.SW.v1.0.G020701, HL.SW.v1.0.G021466, HL.SW.v1.0.G036210, HL.SW.v1.0.G031994,
HL.SW.v1.0.G017669, HL.SW.v1.0.G046247, HL.SW.v1.0.G022469, HL.SW.v1.0.G010793, HL.SW.v1.0.G042633, HL.SW.v1.0.G000789, HL.SW.v1.0.G007614, HL.SW.v1.0.G014027, HL.SW.v1.0.G007476, HL.SW.v1.0.G018362, HL.SW.v1.0.G021758, HL.SW.v1.0.G039103, HL.SW.v1.0.G009602, HL.SW.v1.0.G031292, HL.SW.v1.0.G021657, HL.SW.v1.0.G044354, HL.SW.v1.0.G029074, HL.SW.v1.0.G029887, HL.SW.v1.0.G014375, HL.SW.v1.0.G006626, HL.SW.v1.0.G021419, HL.SW.v1.0.G023093, HL.SW.v1.0.G003228, HL.SW.v1.0.G037131, HL.SW.v1.0.G029775,
HL.SW.v1.0.G030029, HL.SW.v1.0.G014724, HL.SW.v1.0.G007595, HL.SW.v1.0.G003724, HL.SW.v1.0.G034702, HL.SW.v1.0.G022348, HL.SW.v1.0.G017566, HL.SW.v1.0.G024022, HL.SW.v1.0.G021204, HL.SW.v1.0.G038887, HL.SW.v1.0.G012158, HL.SW.v1.0.G013018, HL.SW.v1.0.G002778, HL.SW.v1.0.G040228, HL.SW.v1.0.G011503, HL.SW.v1.0.G012148, HL.SW.v1.0.G042337, HL.SW.v1.0.G022344, HL.SW.v1.0.G023862, HL.SW.v1.0.G030779, HL.SW.v1.0.G031976, HL.SW.v1.0.G025818, HL.SW.v1.0.G012951, HL.SW.v1.0.G043213, HL.SW.v1.0.G009572,
HL.SW.v1.0.G012744, HL.SW.v1.0.G006421, HL.SW.v1.0.G014774, HL.SW.v1.0.G033034, HL.SW.v1.0.G020355, HL.SW.v1.0.G006287, HL.SW.v1.0.G002841, HL.SW.v1.0.G033687, HL.SW.v1.0.G007524, HL.SW.v1.0.G045104, HL.SW.v1.0.G044945, HL.SW.v1.0.G004066, HL.SW.v1.0.G004800, HL.SW.v1.0.G045218, HL.SW.v1.0.G032373, HL.SW.v1.0.G024735, HL.SW.v1.0.G037655, HL.SW.v1.0.G042057, HL.SW.v1.0.G001026, HL.SW.v1.0.G045067, HL.SW.v1.0.G005888, HL.SW.v1.0.G035996, HL.SW.v1.0.G038317, HL.SW.v1.0.G000787, HL.SW.v1.0.G012484,
HL.SW.v1.0.G021838, HL.SW.v1.0.G027630, HL.SW.v1.0.G036259, HL.SW.v1.0.G045594, HL.SW.v1.0.G040099, HL.SW.v1.0.G010270, HL.SW.v1.0.G023956, HL.SW.v1.0.G005140, HL.SW.v1.0.G042667, HL.SW.v1.0.G012905, HL.SW.v1.0.G033361, HL.SW.v1.0.G005164, HL.SW.v1.0.G037450, HL.SW.v1.0.G001613, HL.SW.v1.0.G036169, HL.SW.v1.0.G010977, HL.SW.v1.0.G033152, HL.SW.v1.0.G026897, HL.SW.v1.0.G038601, HL.SW.v1.0.G046456, HL.SW.v1.0.G020423, HL.SW.v1.0.G000007, HL.SW.v1.0.G031449, HL.SW.v1.0.G011627, HL.SW.v1.0.G040126,
HL.SW.v1.0.G001972, HL.SW.v1.0.G036027, HL.SW.v1.0.G038921, HL.SW.v1.0.G023390, HL.SW.v1.0.G043890, HL.SW.v1.0.G030464, HL.SW.v1.0.G005725, HL.SW.v1.0.G026261, HL.SW.v1.0.G046208, HL.SW.v1.0.G022810, HL.SW.v1.0.G017706, HL.SW.v1.0.G042839, HL.SW.v1.0.G023714, HL.SW.v1.0.G000595, HL.SW.v1.0.G044568, HL.SW.v1.0.G027584, HL.SW.v1.0.G023238, HL.SW.v1.0.G033892, HL.SW.v1.0.G040021, HL.SW.v1.0.G005365, HL.SW.v1.0.G002765, HL.SW.v1.0.G026152, HL.SW.v1.0.G016212, HL.SW.v1.0.G036484, HL.SW.v1.0.G041789,
HL.SW.v1.0.G033451, HL.SW.v1.0.G010889, HL.SW.v1.0.G034476, HL.SW.v1.0.G042317, HL.SW.v1.0.G027567, HL.SW.v1.0.G011558, HL.SW.v1.0.G024700, HL.SW.v1.0.G027909, HL.SW.v1.0.G007274, HL.SW.v1.0.G032675, HL.SW.v1.0.G046499, HL.SW.v1.0.G012181, HL.SW.v1.0.G020623, HL.SW.v1.0.G036920, HL.SW.v1.0.G009351, HL.SW.v1.0.G003933, HL.SW.v1.0.G032232, HL.SW.v1.0.G041121, HL.SW.v1.0.G040674, HL.SW.v1.0.G043813, HL.SW.v1.0.G031635, HL.SW.v1.0.G039119, HL.SW.v1.0.G041050, HL.SW.v1.0.G017972, HL.SW.v1.0.G038525,
HL.SW.v1.0.G011883, HL.SW.v1.0.G026931, HL.SW.v1.0.G014129, HL.SW.v1.0.G022552, HL.SW.v1.0.G025443, HL.SW.v1.0.G039728, HL.SW.v1.0.G035304, HL.SW.v1.0.G008568, HL.SW.v1.0.G027084, HL.SW.v1.0.G014460, HL.SW.v1.0.G021415, HL.SW.v1.0.G045481, HL.SW.v1.0.G024258, HL.SW.v1.0.G011091, HL.SW.v1.0.G027529, HL.SW.v1.0.G045557, HL.SW.v1.0.G014707, HL.SW.v1.0.G033003, HL.SW.v1.0.G005761, HL.SW.v1.0.G043665, HL.SW.v1.0.G020326, HL.SW.v1.0.G023407, HL.SW.v1.0.G035203, HL.SW.v1.0.G000679, HL.SW.v1.0.G032996,
HL.SW.v1.0.G021357, HL.SW.v1.0.G015907, HL.SW.v1.0.G001751, HL.SW.v1.0.G029026, HL.SW.v1.0.G022298, HL.SW.v1.0.G022734, HL.SW.v1.0.G037772, HL.SW.v1.0.G006228, HL.SW.v1.0.G033874, HL.SW.v1.0.G031919, HL.SW.v1.0.G033721, HL.SW.v1.0.G043994, HL.SW.v1.0.G009176, HL.SW.v1.0.G030728, HL.SW.v1.0.G033412, HL.SW.v1.0.G018381, HL.SW.v1.0.G005649, HL.SW.v1.0.G020496, HL.SW.v1.0.G001323, HL.SW.v1.0.G029950, HL.SW.v1.0.G029693, HL.SW.v1.0.G038599, HL.SW.v1.0.G013092, HL.SW.v1.0.G013646, HL.SW.v1.0.G002568,
HL.SW.v1.0.G044361, HL.SW.v1.0.G013103, HL.SW.v1.0.G009438, HL.SW.v1.0.G036853, HL.SW.v1.0.G038674, HL.SW.v1.0.G018529, HL.SW.v1.0.G002743, HL.SW.v1.0.G003858, HL.SW.v1.0.G030655, HL.SW.v1.0.G034681, HL.SW.v1.0.G008312, HL.SW.v1.0.G021073, HL.SW.v1.0.G002750, HL.SW.v1.0.G002448, HL.SW.v1.0.G011907, HL.SW.v1.0.G043880, HL.SW.v1.0.G028736, HL.SW.v1.0.G018973, HL.SW.v1.0.G036073, HL.SW.v1.0.G021024, HL.SW.v1.0.G036811, HL.SW.v1.0.G044959, HL.SW.v1.0.G020844, HL.SW.v1.0.G030600, HL.SW.v1.0.G001301,
HL.SW.v1.0.G006793, HL.SW.v1.0.G037447, HL.SW.v1.0.G028066, HL.SW.v1.0.G035501, HL.SW.v1.0.G018312, HL.SW.v1.0.G008807, HL.SW.v1.0.G023137, HL.SW.v1.0.G044491, HL.SW.v1.0.G046684, HL.SW.v1.0.G001704, HL.SW.v1.0.G029021, HL.SW.v1.0.G002045, HL.SW.v1.0.G016462, HL.SW.v1.0.G045947, HL.SW.v1.0.G015623, HL.SW.v1.0.G038023, HL.SW.v1.0.G036212, HL.SW.v1.0.G014646, HL.SW.v1.0.G003718, HL.SW.v1.0.G020103, HL.SW.v1.0.G024963, HL.SW.v1.0.G005372, HL.SW.v1.0.G044124, HL.SW.v1.0.G019979, HL.SW.v1.0.G006000,
HL.SW.v1.0.G000248, HL.SW.v1.0.G001204, HL.SW.v1.0.G022846, HL.SW.v1.0.G042917, HL.SW.v1.0.G024744, HL.SW.v1.0.G027941, HL.SW.v1.0.G004145, HL.SW.v1.0.G032801, HL.SW.v1.0.G012648, HL.SW.v1.0.G026928, HL.SW.v1.0.G003278, HL.SW.v1.0.G038138, HL.SW.v1.0.G018149, HL.SW.v1.0.G009452, HL.SW.v1.0.G022628, HL.SW.v1.0.G032857, HL.SW.v1.0.G035344, HL.SW.v1.0.G015262, HL.SW.v1.0.G039915, HL.SW.v1.0.G005679, HL.SW.v1.0.G041519, HL.SW.v1.0.G041932, HL.SW.v1.0.G007994, HL.SW.v1.0.G022976, HL.SW.v1.0.G017430,
HL.SW.v1.0.G037521, HL.SW.v1.0.G043991, HL.SW.v1.0.G042003, HL.SW.v1.0.G010568, HL.SW.v1.0.G039205, HL.SW.v1.0.G039929, HL.SW.v1.0.G029578, HL.SW.v1.0.G024179, HL.SW.v1.0.G041110, HL.SW.v1.0.G027716, HL.SW.v1.0.G002009, HL.SW.v1.0.G009290, HL.SW.v1.0.G006860, HL.SW.v1.0.G001633, HL.SW.v1.0.G027131, HL.SW.v1.0.G005005, HL.SW.v1.0.G009675, HL.SW.v1.0.G019016, HL.SW.v1.0.G032245, HL.SW.v1.0.G044115, HL.SW.v1.0.G013804, HL.SW.v1.0.G008870, HL.SW.v1.0.G013480, HL.SW.v1.0.G025722, HL.SW.v1.0.G046253,
HL.SW.v1.0.G019183, HL.SW.v1.0.G011598, HL.SW.v1.0.G041455, HL.SW.v1.0.G003760, HL.SW.v1.0.G013019, HL.SW.v1.0.G001070, HL.SW.v1.0.G023537, HL.SW.v1.0.G005135, HL.SW.v1.0.G009499, HL.SW.v1.0.G046573, HL.SW.v1.0.G009384, HL.SW.v1.0.G031978, HL.SW.v1.0.G008456, HL.SW.v1.0.G018324, HL.SW.v1.0.G028618, HL.SW.v1.0.G024231, HL.SW.v1.0.G002071, HL.SW.v1.0.G032391, HL.SW.v1.0.G016051, HL.SW.v1.0.G009320, HL.SW.v1.0.G014238, HL.SW.v1.0.G004822, HL.SW.v1.0.G026997, HL.SW.v1.0.G036717, HL.SW.v1.0.G040958,
HL.SW.v1.0.G003233, HL.SW.v1.0.G024263, HL.SW.v1.0.G029210, HL.SW.v1.0.G036990, HL.SW.v1.0.G008238, HL.SW.v1.0.G030163, HL.SW.v1.0.G031336, HL.SW.v1.0.G002914, HL.SW.v1.0.G038736, HL.SW.v1.0.G025049, HL.SW.v1.0.G004814, HL.SW.v1.0.G041703, HL.SW.v1.0.G009892, HL.SW.v1.0.G033050, HL.SW.v1.0.G029557, HL.SW.v1.0.G039080, HL.SW.v1.0.G022411, HL.SW.v1.0.G018275, HL.SW.v1.0.G010836, HL.SW.v1.0.G036321, HL.SW.v1.0.G038174, HL.SW.v1.0.G005253, HL.SW.v1.0.G035697, HL.SW.v1.0.G013997, HL.SW.v1.0.G027550,
HL.SW.v1.0.G025452, HL.SW.v1.0.G044005, HL.SW.v1.0.G038268, HL.SW.v1.0.G026233, HL.SW.v1.0.G020477, HL.SW.v1.0.G008720, HL.SW.v1.0.G040579, HL.SW.v1.0.G037870, HL.SW.v1.0.G037906, HL.SW.v1.0.G021991, HL.SW.v1.0.G038275, HL.SW.v1.0.G009189, HL.SW.v1.0.G021378, HL.SW.v1.0.G001672, HL.SW.v1.0.G006133, HL.SW.v1.0.G007570, HL.SW.v1.0.G034784, HL.SW.v1.0.G029451, HL.SW.v1.0.G042535, HL.SW.v1.0.G046381, HL.SW.v1.0.G044466, HL.SW.v1.0.G019414, HL.SW.v1.0.G043851, HL.SW.v1.0.G000770, HL.SW.v1.0.G026281,
HL.SW.v1.0.G033437, HL.SW.v1.0.G027655, HL.SW.v1.0.G046544, HL.SW.v1.0.G015224, HL.SW.v1.0.G041569, HL.SW.v1.0.G014042, HL.SW.v1.0.G012566, HL.SW.v1.0.G025066, HL.SW.v1.0.G007412, HL.SW.v1.0.G041075, HL.SW.v1.0.G011960, HL.SW.v1.0.G043409, HL.SW.v1.0.G022203, HL.SW.v1.0.G027536, HL.SW.v1.0.G046316, HL.SW.v1.0.G027443, HL.SW.v1.0.G030312, HL.SW.v1.0.G036710, HL.SW.v1.0.G044847, HL.SW.v1.0.G006439, HL.SW.v1.0.G002000, HL.SW.v1.0.G041156, HL.SW.v1.0.G026123, HL.SW.v1.0.G000814, HL.SW.v1.0.G040930,
HL.SW.v1.0.G026580, HL.SW.v1.0.G009387, HL.SW.v1.0.G042737, HL.SW.v1.0.G046188, HL.SW.v1.0.G036837, HL.SW.v1.0.G020029, HL.SW.v1.0.G018874, HL.SW.v1.0.G037817, HL.SW.v1.0.G015746, HL.SW.v1.0.G031238, HL.SW.v1.0.G009053, HL.SW.v1.0.G027207, HL.SW.v1.0.G034746, HL.SW.v1.0.G001875, HL.SW.v1.0.G016517, HL.SW.v1.0.G034551, HL.SW.v1.0.G024798, HL.SW.v1.0.G027076, HL.SW.v1.0.G010274, HL.SW.v1.0.G027857, HL.SW.v1.0.G028567, HL.SW.v1.0.G013436, HL.SW.v1.0.G032172, HL.SW.v1.0.G004037, HL.SW.v1.0.G033038,
HL.SW.v1.0.G010677, HL.SW.v1.0.G012299, HL.SW.v1.0.G001000, HL.SW.v1.0.G039430, HL.SW.v1.0.G033049, HL.SW.v1.0.G031145, HL.SW.v1.0.G018728, HL.SW.v1.0.G000721, HL.SW.v1.0.G016856, HL.SW.v1.0.G002961, HL.SW.v1.0.G019021, HL.SW.v1.0.G033029, HL.SW.v1.0.G038836, HL.SW.v1.0.G019528, HL.SW.v1.0.G042078, HL.SW.v1.0.G004852, HL.SW.v1.0.G009614, HL.SW.v1.0.G046552, HL.SW.v1.0.G036307, HL.SW.v1.0.G008998, HL.SW.v1.0.G037919, HL.SW.v1.0.G001123, HL.SW.v1.0.G020154, HL.SW.v1.0.G029377, HL.SW.v1.0.G022610,
HL.SW.v1.0.G006917, HL.SW.v1.0.G037049, HL.SW.v1.0.G029729, HL.SW.v1.0.G005685, HL.SW.v1.0.G036188, HL.SW.v1.0.G010320, HL.SW.v1.0.G046509, HL.SW.v1.0.G009656, HL.SW.v1.0.G003386, HL.SW.v1.0.G022364, HL.SW.v1.0.G037729, HL.SW.v1.0.G026030, HL.SW.v1.0.G039023, HL.SW.v1.0.G013967, HL.SW.v1.0.G043879, HL.SW.v1.0.G041531, HL.SW.v1.0.G044149, HL.SW.v1.0.G001060, HL.SW.v1.0.G020274, HL.SW.v1.0.G044146, HL.SW.v1.0.G030406, HL.SW.v1.0.G009428, HL.SW.v1.0.G035224, HL.SW.v1.0.G009272, HL.SW.v1.0.G042876,
HL.SW.v1.0.G003758, HL.SW.v1.0.G022416, HL.SW.v1.0.G032037, HL.SW.v1.0.G030667, HL.SW.v1.0.G015670, HL.SW.v1.0.G032443, HL.SW.v1.0.G027341, HL.SW.v1.0.G028113, HL.SW.v1.0.G025156, HL.SW.v1.0.G044004, HL.SW.v1.0.G013980, HL.SW.v1.0.G029179, HL.SW.v1.0.G011354, HL.SW.v1.0.G022382, HL.SW.v1.0.G044682, HL.SW.v1.0.G044849, HL.SW.v1.0.G032488, HL.SW.v1.0.G010726, HL.SW.v1.0.G030886, HL.SW.v1.0.G022023, HL.SW.v1.0.G030820, HL.SW.v1.0.G006143, HL.SW.v1.0.G032588, HL.SW.v1.0.G007130, HL.SW.v1.0.G037959,
HL.SW.v1.0.G029712, HL.SW.v1.0.G021591, HL.SW.v1.0.G035094, HL.SW.v1.0.G029530, HL.SW.v1.0.G033338, HL.SW.v1.0.G024937, HL.SW.v1.0.G006406, HL.SW.v1.0.G046098, HL.SW.v1.0.G014325, HL.SW.v1.0.G034368, HL.SW.v1.0.G029614, HL.SW.v1.0.G007123, HL.SW.v1.0.G011355, HL.SW.v1.0.G027329, HL.SW.v1.0.G002346, HL.SW.v1.0.G001958, HL.SW.v1.0.G039683, HL.SW.v1.0.G014952, HL.SW.v1.0.G029071, HL.SW.v1.0.G040263, HL.SW.v1.0.G006777, HL.SW.v1.0.G006040, HL.SW.v1.0.G007571, HL.SW.v1.0.G005095, HL.SW.v1.0.G010816,
HL.SW.v1.0.G028338, HL.SW.v1.0.G040130, HL.SW.v1.0.G025819, HL.SW.v1.0.G023228, HL.SW.v1.0.G014016, HL.SW.v1.0.G008248, HL.SW.v1.0.G018729, HL.SW.v1.0.G007356, HL.SW.v1.0.G021047, HL.SW.v1.0.G018877, HL.SW.v1.0.G042948, HL.SW.v1.0.G011870, HL.SW.v1.0.G045318, HL.SW.v1.0.G023619, HL.SW.v1.0.G030822, HL.SW.v1.0.G028918, HL.SW.v1.0.G039820, HL.SW.v1.0.G007491, HL.SW.v1.0.G006414, HL.SW.v1.0.G046704, HL.SW.v1.0.G027761, HL.SW.v1.0.G008073, HL.SW.v1.0.G019734, HL.SW.v1.0.G008098, HL.SW.v1.0.G010184,
HL.SW.v1.0.G044173, HL.SW.v1.0.G039513, HL.SW.v1.0.G000931, HL.SW.v1.0.G014601, HL.SW.v1.0.G004038, HL.SW.v1.0.G002420, HL.SW.v1.0.G037102, HL.SW.v1.0.G026906, HL.SW.v1.0.G027259, HL.SW.v1.0.G000296, HL.SW.v1.0.G019049, HL.SW.v1.0.G014673, HL.SW.v1.0.G026716, HL.SW.v1.0.G019500, HL.SW.v1.0.G000442, HL.SW.v1.0.G035961, HL.SW.v1.0.G032753, HL.SW.v1.0.G042084, HL.SW.v1.0.G012891, HL.SW.v1.0.G042102, HL.SW.v1.0.G041301, HL.SW.v1.0.G032307, HL.SW.v1.0.G013304, HL.SW.v1.0.G001431, HL.SW.v1.0.G007408,
HL.SW.v1.0.G001766, HL.SW.v1.0.G028130, HL.SW.v1.0.G005744, HL.SW.v1.0.G038445, HL.SW.v1.0.G003654, HL.SW.v1.0.G019039, HL.SW.v1.0.G033041, HL.SW.v1.0.G042824, HL.SW.v1.0.G005656, HL.SW.v1.0.G028146, HL.SW.v1.0.G025028, HL.SW.v1.0.G012901, HL.SW.v1.0.G024689, HL.SW.v1.0.G044129, HL.SW.v1.0.G006541, HL.SW.v1.0.G032162, HL.SW.v1.0.G033230, HL.SW.v1.0.G005302, HL.SW.v1.0.G002438, HL.SW.v1.0.G044890, HL.SW.v1.0.G030721, HL.SW.v1.0.G034795, HL.SW.v1.0.G019728, HL.SW.v1.0.G037395, HL.SW.v1.0.G032358,
HL.SW.v1.0.G014946, HL.SW.v1.0.G027317, HL.SW.v1.0.G042125, HL.SW.v1.0.G011744, HL.SW.v1.0.G019760, HL.SW.v1.0.G039627, HL.SW.v1.0.G032426, HL.SW.v1.0.G021085, HL.SW.v1.0.G002277, HL.SW.v1.0.G037833, HL.SW.v1.0.G042007, HL.SW.v1.0.G031168, HL.SW.v1.0.G016959, HL.SW.v1.0.G045398, HL.SW.v1.0.G026006, HL.SW.v1.0.G011362, HL.SW.v1.0.G006808, HL.SW.v1.0.G021196, HL.SW.v1.0.G005278, HL.SW.v1.0.G019775, HL.SW.v1.0.G010657, HL.SW.v1.0.G035362, HL.SW.v1.0.G029801, HL.SW.v1.0.G042336, HL.SW.v1.0.G000356,
HL.SW.v1.0.G009915, HL.SW.v1.0.G007610, HL.SW.v1.0.G009325, HL.SW.v1.0.G007436, HL.SW.v1.0.G021884, HL.SW.v1.0.G028426, HL.SW.v1.0.G016717, HL.SW.v1.0.G038362, HL.SW.v1.0.G028679, HL.SW.v1.0.G030463, HL.SW.v1.0.G010344, HL.SW.v1.0.G008899, HL.SW.v1.0.G028440, HL.SW.v1.0.G001919, HL.SW.v1.0.G020301, HL.SW.v1.0.G033893, HL.SW.v1.0.G000154, HL.SW.v1.0.G016518, HL.SW.v1.0.G012457, HL.SW.v1.0.G030551, HL.SW.v1.0.G040744, HL.SW.v1.0.G018801, HL.SW.v1.0.G020354, HL.SW.v1.0.G024299, HL.SW.v1.0.G033375,
HL.SW.v1.0.G012551, HL.SW.v1.0.G028882, HL.SW.v1.0.G009378, HL.SW.v1.0.G018034, HL.SW.v1.0.G001518, HL.SW.v1.0.G046288, HL.SW.v1.0.G045181, HL.SW.v1.0.G032919, HL.SW.v1.0.G004880, HL.SW.v1.0.G039378, HL.SW.v1.0.G015922, HL.SW.v1.0.G044396, HL.SW.v1.0.G028150, HL.SW.v1.0.G014028, HL.SW.v1.0.G005017, HL.SW.v1.0.G016398, HL.SW.v1.0.G015959, HL.SW.v1.0.G005806, HL.SW.v1.0.G025575, HL.SW.v1.0.G046443, HL.SW.v1.0.G025165, HL.SW.v1.0.G026611, HL.SW.v1.0.G039909, HL.SW.v1.0.G045603, HL.SW.v1.0.G046027,
HL.SW.v1.0.G015783, HL.SW.v1.0.G003842, HL.SW.v1.0.G013976, HL.SW.v1.0.G034106, HL.SW.v1.0.G023059, HL.SW.v1.0.G001905, HL.SW.v1.0.G022219, HL.SW.v1.0.G018991, HL.SW.v1.0.G009690, HL.SW.v1.0.G035715, HL.SW.v1.0.G009302, HL.SW.v1.0.G035461, HL.SW.v1.0.G041002, HL.SW.v1.0.G044283, HL.SW.v1.0.G006746, HL.SW.v1.0.G031608, HL.SW.v1.0.G034923, HL.SW.v1.0.G010853, HL.SW.v1.0.G045543, HL.SW.v1.0.G013723, HL.SW.v1.0.G026865, HL.SW.v1.0.G020056, HL.SW.v1.0.G000392, HL.SW.v1.0.G026427, HL.SW.v1.0.G033915,
HL.SW.v1.0.G031305, HL.SW.v1.0.G044536, HL.SW.v1.0.G035482, HL.SW.v1.0.G035569, HL.SW.v1.0.G027493, HL.SW.v1.0.G040048, HL.SW.v1.0.G015078, HL.SW.v1.0.G011459, HL.SW.v1.0.G017275, HL.SW.v1.0.G005981, HL.SW.v1.0.G004548, HL.SW.v1.0.G006248, HL.SW.v1.0.G042833, HL.SW.v1.0.G004285, HL.SW.v1.0.G012656, HL.SW.v1.0.G027542, HL.SW.v1.0.G008716, HL.SW.v1.0.G037323, HL.SW.v1.0.G015840, HL.SW.v1.0.G014789, HL.SW.v1.0.G011552, HL.SW.v1.0.G019814, HL.SW.v1.0.G016419, HL.SW.v1.0.G014145, HL.SW.v1.0.G017302,
HL.SW.v1.0.G027766, HL.SW.v1.0.G014837, HL.SW.v1.0.G020043, HL.SW.v1.0.G030197, HL.SW.v1.0.G012298, HL.SW.v1.0.G027087, HL.SW.v1.0.G026826, HL.SW.v1.0.G044100, HL.SW.v1.0.G008816, HL.SW.v1.0.G018138, HL.SW.v1.0.G033025, HL.SW.v1.0.G022937, HL.SW.v1.0.G046216, HL.SW.v1.0.G037536, HL.SW.v1.0.G040615, HL.SW.v1.0.G014371, HL.SW.v1.0.G040463, HL.SW.v1.0.G028632, HL.SW.v1.0.G029433, HL.SW.v1.0.G037463, HL.SW.v1.0.G005974, HL.SW.v1.0.G026089, HL.SW.v1.0.G041482, HL.SW.v1.0.G020663, HL.SW.v1.0.G033243,
HL.SW.v1.0.G033074, HL.SW.v1.0.G003917, HL.SW.v1.0.G028060, HL.SW.v1.0.G040621, HL.SW.v1.0.G003754, HL.SW.v1.0.G041022, HL.SW.v1.0.G014470, HL.SW.v1.0.G019665, HL.SW.v1.0.G006130, HL.SW.v1.0.G041850, HL.SW.v1.0.G035124, HL.SW.v1.0.G004481, HL.SW.v1.0.G004401, HL.SW.v1.0.G033983, HL.SW.v1.0.G022836, HL.SW.v1.0.G040422, HL.SW.v1.0.G028379, HL.SW.v1.0.G001304, HL.SW.v1.0.G016423, HL.SW.v1.0.G022684, HL.SW.v1.0.G024425, HL.SW.v1.0.G015287, HL.SW.v1.0.G002745, HL.SW.v1.0.G024267, HL.SW.v1.0.G034522,
HL.SW.v1.0.G035680, HL.SW.v1.0.G017932, HL.SW.v1.0.G023138, HL.SW.v1.0.G038342, HL.SW.v1.0.G032334, HL.SW.v1.0.G015865, HL.SW.v1.0.G025251, HL.SW.v1.0.G037216, HL.SW.v1.0.G042369, HL.SW.v1.0.G020875, HL.SW.v1.0.G046444, HL.SW.v1.0.G045753, HL.SW.v1.0.G011987, HL.SW.v1.0.G015330, HL.SW.v1.0.G043872, HL.SW.v1.0.G020007, HL.SW.v1.0.G040079, HL.SW.v1.0.G015327, HL.SW.v1.0.G009913, HL.SW.v1.0.G010927, HL.SW.v1.0.G017642, HL.SW.v1.0.G022920, HL.SW.v1.0.G010377, HL.SW.v1.0.G039595, HL.SW.v1.0.G023850,
HL.SW.v1.0.G046622, HL.SW.v1.0.G041996, HL.SW.v1.0.G030214, HL.SW.v1.0.G039196, HL.SW.v1.0.G027792, HL.SW.v1.0.G028286, HL.SW.v1.0.G046528, HL.SW.v1.0.G031535, HL.SW.v1.0.G027454, HL.SW.v1.0.G031104, HL.SW.v1.0.G019446, HL.SW.v1.0.G002153, HL.SW.v1.0.G007019, HL.SW.v1.0.G009745, HL.SW.v1.0.G030719, HL.SW.v1.0.G004483, HL.SW.v1.0.G020404, HL.SW.v1.0.G007449, HL.SW.v1.0.G028350, HL.SW.v1.0.G011128, HL.SW.v1.0.G033836, HL.SW.v1.0.G011807, HL.SW.v1.0.G027037, HL.SW.v1.0.G027035, HL.SW.v1.0.G038684,
HL.SW.v1.0.G001107, HL.SW.v1.0.G018710, HL.SW.v1.0.G045842, HL.SW.v1.0.G021376, HL.SW.v1.0.G025798, HL.SW.v1.0.G041750, HL.SW.v1.0.G003130, HL.SW.v1.0.G002769, HL.SW.v1.0.G018557, HL.SW.v1.0.G005136, HL.SW.v1.0.G010668, HL.SW.v1.0.G038682, HL.SW.v1.0.G007500, HL.SW.v1.0.G001930, HL.SW.v1.0.G040186, HL.SW.v1.0.G020035, HL.SW.v1.0.G010026, HL.SW.v1.0.G002716, HL.SW.v1.0.G005031, HL.SW.v1.0.G000958, HL.SW.v1.0.G011981, HL.SW.v1.0.G011894, HL.SW.v1.0.G040598, HL.SW.v1.0.G004480, HL.SW.v1.0.G033221,
HL.SW.v1.0.G031499, HL.SW.v1.0.G042302, HL.SW.v1.0.G029324, HL.SW.v1.0.G024756, HL.SW.v1.0.G037476, HL.SW.v1.0.G012736, HL.SW.v1.0.G008864, HL.SW.v1.0.G030230, HL.SW.v1.0.G003135, HL.SW.v1.0.G009197, HL.SW.v1.0.G019311, HL.SW.v1.0.G016237, HL.SW.v1.0.G040002, HL.SW.v1.0.G008695, HL.SW.v1.0.G019638, HL.SW.v1.0.G009064, HL.SW.v1.0.G016740, HL.SW.v1.0.G005712, HL.SW.v1.0.G012110, HL.SW.v1.0.G033767, HL.SW.v1.0.G007156, HL.SW.v1.0.G029581, HL.SW.v1.0.G034950, HL.SW.v1.0.G010482, HL.SW.v1.0.G016071,
HL.SW.v1.0.G019204, HL.SW.v1.0.G008253, HL.SW.v1.0.G009565, HL.SW.v1.0.G020251, HL.SW.v1.0.G004252, HL.SW.v1.0.G038516, HL.SW.v1.0.G014127, HL.SW.v1.0.G016909, HL.SW.v1.0.G020478, HL.SW.v1.0.G043549, HL.SW.v1.0.G020913, HL.SW.v1.0.G025967, HL.SW.v1.0.G010904, HL.SW.v1.0.G037695, HL.SW.v1.0.G040872, HL.SW.v1.0.G025850, HL.SW.v1.0.G031034, HL.SW.v1.0.G004413, HL.SW.v1.0.G043642, HL.SW.v1.0.G040741, HL.SW.v1.0.G036690, HL.SW.v1.0.G035906, HL.SW.v1.0.G003482, HL.SW.v1.0.G006089, HL.SW.v1.0.G008633,
HL.SW.v1.0.G014959, HL.SW.v1.0.G013667, HL.SW.v1.0.G015142, HL.SW.v1.0.G014995, HL.SW.v1.0.G002949, HL.SW.v1.0.G037818, HL.SW.v1.0.G031113, HL.SW.v1.0.G038296, HL.SW.v1.0.G021102, HL.SW.v1.0.G027435, HL.SW.v1.0.G038310, HL.SW.v1.0.G024076, HL.SW.v1.0.G028934, HL.SW.v1.0.G019297, HL.SW.v1.0.G005694, HL.SW.v1.0.G042797, HL.SW.v1.0.G009439, HL.SW.v1.0.G012074, HL.SW.v1.0.G014985, HL.SW.v1.0.G024507, HL.SW.v1.0.G010704, HL.SW.v1.0.G044618, HL.SW.v1.0.G000478, HL.SW.v1.0.G027595, HL.SW.v1.0.G022106,
HL.SW.v1.0.G013052, HL.SW.v1.0.G044223, HL.SW.v1.0.G041495, HL.SW.v1.0.G027899, HL.SW.v1.0.G024552, HL.SW.v1.0.G032368, HL.SW.v1.0.G029662, HL.SW.v1.0.G043100, HL.SW.v1.0.G038871, HL.SW.v1.0.G015208, HL.SW.v1.0.G019945, HL.SW.v1.0.G017294, HL.SW.v1.0.G027659, HL.SW.v1.0.G024272, HL.SW.v1.0.G023471, HL.SW.v1.0.G029384, HL.SW.v1.0.G010027, HL.SW.v1.0.G003162, HL.SW.v1.0.G028575, HL.SW.v1.0.G012989, HL.SW.v1.0.G006679, HL.SW.v1.0.G014041, HL.SW.v1.0.G013341, HL.SW.v1.0.G035980, HL.SW.v1.0.G023894,
HL.SW.v1.0.G028791, HL.SW.v1.0.G035885, HL.SW.v1.0.G002183, HL.SW.v1.0.G006009, HL.SW.v1.0.G005448, HL.SW.v1.0.G015846, HL.SW.v1.0.G042325, HL.SW.v1.0.G014189, HL.SW.v1.0.G010659, HL.SW.v1.0.G008030, HL.SW.v1.0.G010373, HL.SW.v1.0.G037096, HL.SW.v1.0.G030524, HL.SW.v1.0.G040703, HL.SW.v1.0.G005866, HL.SW.v1.0.G045503, HL.SW.v1.0.G014379, HL.SW.v1.0.G016968, HL.SW.v1.0.G013477, HL.SW.v1.0.G014813, HL.SW.v1.0.G011977, HL.SW.v1.0.G030027, HL.SW.v1.0.G023535, HL.SW.v1.0.G037808, HL.SW.v1.0.G003236,
HL.SW.v1.0.G017066, HL.SW.v1.0.G041260, HL.SW.v1.0.G040610, HL.SW.v1.0.G037066, HL.SW.v1.0.G027506, HL.SW.v1.0.G037099, HL.SW.v1.0.G025054, HL.SW.v1.0.G028038, HL.SW.v1.0.G017113, HL.SW.v1.0.G028989, HL.SW.v1.0.G001185, HL.SW.v1.0.G014086, HL.SW.v1.0.G021619, HL.SW.v1.0.G030492, HL.SW.v1.0.G044133, HL.SW.v1.0.G011925, HL.SW.v1.0.G036015, HL.SW.v1.0.G043906, HL.SW.v1.0.G028026, HL.SW.v1.0.G046028, HL.SW.v1.0.G016680, HL.SW.v1.0.G027804, HL.SW.v1.0.G017838, HL.SW.v1.0.G021656, HL.SW.v1.0.G001417,
HL.SW.v1.0.G010558, HL.SW.v1.0.G027816, HL.SW.v1.0.G014737, HL.SW.v1.0.G018055, HL.SW.v1.0.G003106, HL.SW.v1.0.G042572, HL.SW.v1.0.G035069, HL.SW.v1.0.G034015, HL.SW.v1.0.G040386, HL.SW.v1.0.G001310, HL.SW.v1.0.G041096, HL.SW.v1.0.G037430, HL.SW.v1.0.G045561, HL.SW.v1.0.G040464, HL.SW.v1.0.G008491, HL.SW.v1.0.G035963, HL.SW.v1.0.G017286, HL.SW.v1.0.G022373, HL.SW.v1.0.G022905, HL.SW.v1.0.G011713, HL.SW.v1.0.G041830, HL.SW.v1.0.G007343, HL.SW.v1.0.G004396, HL.SW.v1.0.G013986, HL.SW.v1.0.G040185,
HL.SW.v1.0.G002681, HL.SW.v1.0.G017565, HL.SW.v1.0.G005642, HL.SW.v1.0.G039283, HL.SW.v1.0.G005207, HL.SW.v1.0.G005242, HL.SW.v1.0.G042263, HL.SW.v1.0.G002572, HL.SW.v1.0.G040918, HL.SW.v1.0.G003629, HL.SW.v1.0.G008569, HL.SW.v1.0.G027978, HL.SW.v1.0.G029623, HL.SW.v1.0.G017753, HL.SW.v1.0.G046087, HL.SW.v1.0.G000409, HL.SW.v1.0.G024713, HL.SW.v1.0.G017418, HL.SW.v1.0.G014563, HL.SW.v1.0.G006251, HL.SW.v1.0.G020245, HL.SW.v1.0.G041738, HL.SW.v1.0.G021818, HL.SW.v1.0.G018100, HL.SW.v1.0.G030760,
HL.SW.v1.0.G037506, HL.SW.v1.0.G020327, HL.SW.v1.0.G032477, HL.SW.v1.0.G020945, HL.SW.v1.0.G019339, HL.SW.v1.0.G017755, HL.SW.v1.0.G012067, HL.SW.v1.0.G000812, HL.SW.v1.0.G025108, HL.SW.v1.0.G017232, HL.SW.v1.0.G040913, HL.SW.v1.0.G027174, HL.SW.v1.0.G010378, HL.SW.v1.0.G010008, HL.SW.v1.0.G044317, HL.SW.v1.0.G042488, HL.SW.v1.0.G003142, HL.SW.v1.0.G045516, HL.SW.v1.0.G042019, HL.SW.v1.0.G015773, HL.SW.v1.0.G000155, HL.SW.v1.0.G045650, HL.SW.v1.0.G035348, HL.SW.v1.0.G022083, HL.SW.v1.0.G042584,
HL.SW.v1.0.G032655, HL.SW.v1.0.G023388, HL.SW.v1.0.G037530, HL.SW.v1.0.G005920, HL.SW.v1.0.G009063, HL.SW.v1.0.G000943, HL.SW.v1.0.G024690, HL.SW.v1.0.G004853, HL.SW.v1.0.G012183, HL.SW.v1.0.G013852, HL.SW.v1.0.G009855, HL.SW.v1.0.G002897, HL.SW.v1.0.G014303, HL.SW.v1.0.G003473, HL.SW.v1.0.G044620, HL.SW.v1.0.G008144, HL.SW.v1.0.G003918, HL.SW.v1.0.G020695, HL.SW.v1.0.G007880, HL.SW.v1.0.G000750, HL.SW.v1.0.G013012, HL.SW.v1.0.G019354, HL.SW.v1.0.G042042, HL.SW.v1.0.G006685, HL.SW.v1.0.G045762,
HL.SW.v1.0.G009453, HL.SW.v1.0.G039233, HL.SW.v1.0.G003253, HL.SW.v1.0.G012999, HL.SW.v1.0.G019486, HL.SW.v1.0.G001553, HL.SW.v1.0.G004535, HL.SW.v1.0.G011423, HL.SW.v1.0.G005208, HL.SW.v1.0.G025318, HL.SW.v1.0.G009232, HL.SW.v1.0.G013211, HL.SW.v1.0.G030338, HL.SW.v1.0.G031945, HL.SW.v1.0.G020963, HL.SW.v1.0.G014065, HL.SW.v1.0.G032012, HL.SW.v1.0.G034261, HL.SW.v1.0.G038882, HL.SW.v1.0.G004703, HL.SW.v1.0.G030597, HL.SW.v1.0.G041097, HL.SW.v1.0.G001091, HL.SW.v1.0.G014342, HL.SW.v1.0.G025078,
HL.SW.v1.0.G004563, HL.SW.v1.0.G040994, HL.SW.v1.0.G034891, HL.SW.v1.0.G020613, HL.SW.v1.0.G016751, HL.SW.v1.0.G001607, HL.SW.v1.0.G032406, HL.SW.v1.0.G003961, HL.SW.v1.0.G010552, HL.SW.v1.0.G006052, HL.SW.v1.0.G024760, HL.SW.v1.0.G000863, HL.SW.v1.0.G039020, HL.SW.v1.0.G035730, HL.SW.v1.0.G046106, HL.SW.v1.0.G011750, HL.SW.v1.0.G009825, HL.SW.v1.0.G042582, HL.SW.v1.0.G028939, HL.SW.v1.0.G000359, HL.SW.v1.0.G034768, HL.SW.v1.0.G012308, HL.SW.v1.0.G046063, HL.SW.v1.0.G013395, HL.SW.v1.0.G012732,
HL.SW.v1.0.G041138, HL.SW.v1.0.G032041, HL.SW.v1.0.G031570, HL.SW.v1.0.G005151, HL.SW.v1.0.G038118, HL.SW.v1.0.G025120, HL.SW.v1.0.G037245, HL.SW.v1.0.G036679, HL.SW.v1.0.G005345, HL.SW.v1.0.G029316, HL.SW.v1.0.G039257, HL.SW.v1.0.G039824, HL.SW.v1.0.G018479, HL.SW.v1.0.G016679, HL.SW.v1.0.G038194, HL.SW.v1.0.G012583, HL.SW.v1.0.G022951, HL.SW.v1.0.G033296, HL.SW.v1.0.G041866, HL.SW.v1.0.G000237, HL.SW.v1.0.G039891, HL.SW.v1.0.G038901, HL.SW.v1.0.G036928, HL.SW.v1.0.G011191, HL.SW.v1.0.G028683,
HL.SW.v1.0.G027604, HL.SW.v1.0.G007042, HL.SW.v1.0.G010787, HL.SW.v1.0.G039868, HL.SW.v1.0.G008975, HL.SW.v1.0.G025727, HL.SW.v1.0.G025439, HL.SW.v1.0.G028536, HL.SW.v1.0.G001882, HL.SW.v1.0.G019033, HL.SW.v1.0.G038820, HL.SW.v1.0.G036165, HL.SW.v1.0.G036798, HL.SW.v1.0.G030238, HL.SW.v1.0.G034563, HL.SW.v1.0.G039070, HL.SW.v1.0.G022764, HL.SW.v1.0.G037100, HL.SW.v1.0.G009229, HL.SW.v1.0.G041011, HL.SW.v1.0.G019238, HL.SW.v1.0.G037671, HL.SW.v1.0.G023235, HL.SW.v1.0.G000194, HL.SW.v1.0.G028106,
HL.SW.v1.0.G020922, HL.SW.v1.0.G023309, HL.SW.v1.0.G005872, HL.SW.v1.0.G007758, HL.SW.v1.0.G017871, HL.SW.v1.0.G029134, HL.SW.v1.0.G012357, HL.SW.v1.0.G021787, HL.SW.v1.0.G004338, HL.SW.v1.0.G028180, HL.SW.v1.0.G028516, HL.SW.v1.0.G017154, HL.SW.v1.0.G001598, HL.SW.v1.0.G023735, HL.SW.v1.0.G009107, HL.SW.v1.0.G022455, HL.SW.v1.0.G003026, HL.SW.v1.0.G015892, HL.SW.v1.0.G021113, HL.SW.v1.0.G033524, HL.SW.v1.0.G005185, HL.SW.v1.0.G037379, HL.SW.v1.0.G009611, HL.SW.v1.0.G045085, HL.SW.v1.0.G000914,
HL.SW.v1.0.G028218, HL.SW.v1.0.G042411, HL.SW.v1.0.G036098, HL.SW.v1.0.G002129, HL.SW.v1.0.G041520, HL.SW.v1.0.G005171, HL.SW.v1.0.G011174, HL.SW.v1.0.G034348, HL.SW.v1.0.G002175, HL.SW.v1.0.G028234, HL.SW.v1.0.G040963, HL.SW.v1.0.G043962, HL.SW.v1.0.G033978, HL.SW.v1.0.G040738, HL.SW.v1.0.G019237, HL.SW.v1.0.G009072, HL.SW.v1.0.G035951, HL.SW.v1.0.G025982, HL.SW.v1.0.G020915, HL.SW.v1.0.G014871, HL.SW.v1.0.G029138, HL.SW.v1.0.G010635, HL.SW.v1.0.G041324, HL.SW.v1.0.G021141, HL.SW.v1.0.G011228,
HL.SW.v1.0.G006840, HL.SW.v1.0.G021389, HL.SW.v1.0.G004046, HL.SW.v1.0.G013469, HL.SW.v1.0.G043810, HL.SW.v1.0.G039621, HL.SW.v1.0.G024568, HL.SW.v1.0.G037564, HL.SW.v1.0.G007024, HL.SW.v1.0.G029329, HL.SW.v1.0.G028278, HL.SW.v1.0.G020282, HL.SW.v1.0.G003812, HL.SW.v1.0.G018612, HL.SW.v1.0.G025291, HL.SW.v1.0.G012536, HL.SW.v1.0.G017038, HL.SW.v1.0.G006550, HL.SW.v1.0.G025050, HL.SW.v1.0.G010537, HL.SW.v1.0.G020991, HL.SW.v1.0.G005791, HL.SW.v1.0.G017328, HL.SW.v1.0.G011445, HL.SW.v1.0.G012434,
HL.SW.v1.0.G002957
